Coenzyme metabolism > iron-sulfur cluster assembly machinery > plastidial SUF system > assembly phase > SUF-BCD scaffold complex
Aquilegia oxysepala, MapMan bin assignment (PLAZA 5.0)

Identifier: 7.11.1.1.1
Parent bin: Coenzyme metabolism > iron-sulfur cluster assembly machinery > plastidial SUF system > assembly phase
Child terms with annotated genes: Coenzyme metabolism > iron-sulfur cluster assembly machinery > plastidial SUF system > assembly phase > SUF-BCD scaffold complex > component SUF-B (1); Coenzyme metabolism > iron-sulfur cluster assembly machinery > plastidial SUF system > assembly phase > SUF-BCD scaffold complex > component SUF-C (2); Coenzyme metabolism > iron-sulfur cluster assembly machinery > plastidial SUF system > assembly phase > SUF-BCD scaffold complex > component SUF-D (1)

Coenzyme metabolism > iron-sulfur cluster assembly machinery > plastidial SUF system > assembly phase > SUF-BCD scaffold complex > component SUF-B (1):
Aqoxy1G02185

Coenzyme metabolism > iron-sulfur cluster assembly machinery > plastidial SUF system > assembly phase > SUF-BCD scaffold complex > component SUF-C (2):
Aqoxy2G00667, Aqoxy2G00665

Coenzyme metabolism > iron-sulfur cluster assembly machinery > plastidial SUF system > assembly phase > SUF-BCD scaffold complex > component SUF-D (1):
Aqoxy3G00478
